Protein homeostasis > ubiquitin-proteasome system > ubiquitin-fold protein conjugation > ubiquitin conjugation (ubiquitylation) > ubiquitin-ligase E3 activities > RBR-type E3 ligase activities > plant-specific E3 ubiquitin ligase (RSL/RFA)
Davidia involucrata, MapMan bin assignment (PLAZA 5.0)

Identifier: 19.2.2.1.4.4.4
Parent bin: Protein homeostasis > ubiquitin-proteasome system > ubiquitin-fold protein conjugation > ubiquitin conjugation (ubiquitylation) > ubiquitin-ligase E3 activities > RBR-type E3 ligase activities

Genes assigned to this bin (14):
Dinv06223, Dinv06970, Dinv11865, Dinv13686, Dinv21444, Dinv22028, Dinv23255, Dinv25502, Dinv32795, Dinv32796, Dinv37827, Dinv42023, Dinv44172, Dinv44904
